EMBL GEMs Helicobacter ailurogastricus: Lipopolysaccharide Biosynthesis / Recycling
Organism: Helicobacter ailurogastricus
28 reactions and 11 genes.
The model file names no subsystems; reactions are grouped by the subsystem or pathway that their identifiers have in BiGG, VMH, KEGG or MetaCyc, so a group may be only a fragment of its pathway.

1. 3-deoxy -D-manno-octulosonic -acid 8-phosphate synthase, EC 2.5.1.55
   D-Arabinose 5-phosphate + H2O + Phosphoenolpyruvate → 3-Deoxy-D-manno-octulosonate 8-phosphate + Phosphate  (cytosol)
   Genes: kdsA

2. 3-deoxy-manno-octulosonate-8-phosphatase, EC 3.1.3.45
   H2O + 3-Deoxy-D-manno-octulosonate 8-phosphate → 3-Deoxy-D-manno-2-octulosonate + Phosphate  (cytosol)
   Genes: HAL07_RS05770

3. Sedoheptulose 7-phosphate isomerase, EC 5.3.1.28
   Sedoheptulose 7-phosphate → D-Glycero-D-manno-heptose 7-phosphate  (cytosol)
   Genes: gmhA

4. D-glycero-D-manno-heptose 7-phosphate kinase
   ATP + D-Glycero-D-manno-heptose 7-phosphate → ADP + D-Glycero-D-manno-heptose 1,7-bisphosphate + H+  (cytosol)
   Genes: rfaE1

5. D-glycero-D-manno-heptose 1,7-bisphosphate phosphatase
   D-Glycero-D-manno-heptose 1,7-bisphosphate + H2O → D-Glycero-D-manno-heptose 1-phosphate + Phosphate  (cytosol)
   Genes: HAL07_RS03430

6. D-glycero-D-manno-hepose 1-phosphate adenyltransferase, EC 2.7.7.70
   ATP + D-Glycero-D-manno-heptose 1-phosphate + H+ → ADP-D-glycero-D-manno-heptose + Diphosphate  (cytosol)
   Genes: rfaE1

7. ADP-D-glycero-D-manno-heptose epimerase, EC 5.1.3.20
   ADP-D-glycero-D-manno-heptose → ADP-L-glycero-D-manno-heptose  (cytosol)
   Genes: rfaD

8. Heptosyltransferase I (LPS core synthesis), EC 2.4
   ADP-L-glycero-D-manno-heptose + KDO(2)-lipid (A) → ADP + H+ + Heptosyl-kdo2-lipidA  (cytosol)

9. Heptosyltransferase II (LPS core synthesis), EC 2
   ADP-L-glycero-D-manno-heptose + Heptosyl-kdo2-lipidA → ADP + H+ + Heptosyl-heptosyl-kdo2-lipidA  (cytosol)
   Genes: waaF

10. Glucosyltransferase (LPS core synthesis) (glucosyl-(1->4Hep1)-heptosyl-(1->3)-heptosyl-(1->5)-kdo2-lipidA)
   Heptosyl-heptosyl-kdo2-lipidA + UDPglucose → H+ + UDP + Glucosyl-heptosyl-heptosyl-kdo2-lipidA  (cytosol)

11. Heptosyltransferase (LPS core synthesis) (heptosyl-(1->3Hep2)-glucosyl-(1->4Hep1)-heptosyl-(1->3)-heptosyl-(1->5)-kdo2-lipidA)
   ADP-L-glycero-D-manno-heptose + Glucosyl-heptosyl-heptosyl-kdo2-lipidA → ADP + H+ + Heptosyl-glucosyl-heptosyl-heptosyl-kdo2-lipidA  (cytosol)

12. Geobacter metallireucens modelified lipid A transport via ABC system (periplasm)
   ATP [cytosol] + H2O [cytosol] + Heptosyl-glucosyl-heptosyl-heptosyl-kdo2-lipidA [cytosol] → ADP [cytosol] + H+ [cytosol] + Phosphate [cytosol] + Heptosyl-glucosyl-heptosyl-heptosyl-kdo2-lipidA [periplasm]
   Genes: HAL07_RS02750

13. 4-amino-4-deoxy-L-arabinotransferase (LPS lipid A modification, periplasmic face of membrane))
   Undecaprenyl phosphate-4-amino-4-deoxy-L-arabinose + Heptosyl-glucosyl-heptosyl-heptosyl-kdo2-lipidA → Undecaprenyl phosphate + 4-Amino-4-deoxy-L-arabinose modified core oligosaccharide lipid A (G. metallireducens, variant 1)  (periplasm)

14. G. metallireducens core lipid A transport via ABC system (periplasm to extracellular)
   ATP [cytosol] + H2O [cytosol] + 4-Amino-4-deoxy-L-arabinose modified core oligosaccharide lipid A (G. metallireducens, variant 1) [periplasm] → ADP [cytosol] + H+ [cytosol] + Phosphate [cytosol] + 4-Amino-4-deoxy-L-arabinose modified core oligosaccharide lipid A (G. metallireducens, variant 1) [extracellular space]

15. Undecaprenyl phosphate transport (cytoplasm to periplasm)
   Undecaprenyl phosphate [periplasm] → Undecaprenyl phosphate [cytosol]

16. UDP-N-acetylglucosamine acyltransferase, EC 2.3.1.129
   (R)-3-Hydroxytetradecanoyl-[acyl-carrier protein] + UDP-N-acetyl-D-glucosamine ⇌ Acyl carrier protein + UDP-3-O-(3-hydroxytetradecanoyl)-N-acetylglucosamine  (cytosol)

17. UDP-3-O-acetylglucosamine deacetylase, EC 3.5.1.108
   H2O + UDP-3-O-(3-hydroxytetradecanoyl)-N-acetylglucosamine → Acetate + UDP-3-O-(3-hydroxytetradecanoyl)-D-glucosamine  (cytosol)

18. UDP-3-O-(3-hydroxymyristoyl)glucosamine acyltransferase, EC 2.3.1.191
   (R)-3-Hydroxytetradecanoyl-[acyl-carrier protein] + UDP-3-O-(3-hydroxytetradecanoyl)-D-glucosamine → Acyl carrier protein + H+ + UDP-2,3-bis(3-hydroxytetradecanoyl)glucosamine  (cytosol)

19. Lipid A disaccaride synthase, EC 2.4.1.182
   2,3-Bis(3-hydroxytetradecanoyl)-beta-D-glucosaminyl 1-phosphate + UDP-2,3-bis(3-hydroxytetradecanoyl)glucosamine → H+ + Lipid A Disaccharide + UDP  (cytosol)

20. Tetraacyldisaccharide 4'kinase, EC 2.7.1.130
   ATP + Lipid A Disaccharide → ADP + H+ + 2,3,2'3'-Tetrakis(beta-hydroxymyristoyl)-D-glucosaminyl-1,6-beta-D-glucosamine 1,4'-bisphosphate  (cytosol)
   Genes: HAL07_RS00545

21. 3-deoxy-D-manno-octulosonic acid transferase, EC 2.4.99.12
   CMP-3-deoxy-D-manno-octulosonate + 2,3,2'3'-Tetrakis(beta-hydroxymyristoyl)-D-glucosaminyl-1,6-beta-D-glucosamine 1,4'-bisphosphate → CMP + H+ + KDO-lipid IV(A)  (cytosol)

22. 3-deoxy-D-manno-octulosonic acid transferase, EC 2.4.99.13
   CMP-3-deoxy-D-manno-octulosonate + KDO-lipid IV(A) → CMP + H+ + KDO(2)-lipid IV(A)  (cytosol)

23. Endotoxin Synthesis (lauroyl transferase), EC 2.3.1.241
   Dodecanoyl-ACP (n-C12:0ACP) + KDO(2)-lipid IV(A) → Acyl carrier protein + KDO(2)-lipid IV(A) with laurate  (cytosol)
   Genes: WP_053945562.1

24. Endotoxin Synthesis (myristoyl transferase), EC 2.3.1.243
   KDO(2)-lipid IV(A) with laurate + Myristoyl-ACP (n-C14:0ACP) → Acyl carrier protein + KDO(2)-lipid (A)  (cytosol)

25. UDP-sugar hydrolase, EC 3.6.1.54
   H2O + UDP-2,3-bis(3-hydroxytetradecanoyl)glucosamine → 2 H+ + 2,3-Bis(3-hydroxytetradecanoyl)-beta-D-glucosaminyl 1-phosphate + UMP  (cytosol)

26. UDP-glucuronate C-4'' decarboxylase, EC 1.1.1.305
   Nicotinamide adenine dinucleotide + UDP-D-glucuronate → CO2 + Nicotinamide adenine dinucleotide - reduced + UDP-4-keto-pyranose  (cytosol)

27. UDP-4''-ketopentose:UDP-4-amino-4-deoxy-L-arabinose aminotransferase, EC 2.6.1.87
   L-Glutamate + UDP-4-keto-pyranose ⇌ 2-Oxoglutarate + Uridine 5''-diphospho-{beta}-4-deoxy-4-amino-L-arabinose  (cytosol)
   Genes: pseC

28. Transport (cytoplasm to periplasm)
   Undecaprenyl phosphate-4-amino-4-deoxy-L-arabinose [cytosol] → Undecaprenyl phosphate-4-amino-4-deoxy-L-arabinose [periplasm]

Genes: rfaD, WP_053945562.1, HAL07_RS02750, rfaE1, HAL07_RS03430, waaF, HAL07_RS05770, kdsA, gmhA, HAL07_RS00545, pseC